Organism: Hymenobacter jeollabukensis. Proteins placed by automatic annotation (unreviewed entries).

Member: glycine hydroxymethyltransferase (EC 2.1.2.1). Genes: glyA (FDY95_04485, A0A5R8WTG6)
  (6R)-5,10-methylene-5,6,7,8-tetrahydrofolate + glycine + H2O = (6S)-5,6,7,8-tetrahydrofolate + L-serine [RHEA:15481]
Member: methylenetetrahydrofolate reductase (NADH) (EC 1.5.1.54); methylenetetrahydrofolate reductase [NAD(P)H] (EC 1.5.1.20). Genes: metF (FDY95_07530, A0A5R8WSQ1)
  (6S)-5-methyl-5,6,7,8-tetrahydrofolate + NAD(+) = (6R)-5,10-methylene-5,6,7,8-tetrahydrofolate + NADH + H(+) [RHEA:19821]
Member: methylenetetrahydrofolate dehydrogenase (NADP(+)) (EC 1.5.1.5); methenyltetrahydrofolate cyclohydrolase (EC 3.5.4.9). Genes: folD (FDY95_00475, A0A5R8WVH3)
  (6R)-5,10-methylene-5,6,7,8-tetrahydrofolate + NADP(+) = (6R)-5,10-methenyltetrahydrofolate + NADPH [RHEA:22812]
  (6R)-5,10-methenyltetrahydrofolate + H2O = (6R)-10-formyltetrahydrofolate + H(+) [RHEA:23700]

Pathway: tetrahydrofolate interconversion (one-carbon metabolism) in Hymenobacter jeollabukensis.
